S-adenosyl-L-methionine biosynthesis in Mikania micrantha

Class: Amino-acid biosynthesis. Proteins placed by automatic annotation (unreviewed entries).

Sub-pathway: S-adenosyl-L-methionine from L-methionine
Step 1 of 1: methionine adenosyltransferase (EC 2.5.1.6). Genes: E3N88_13293 (A0A5N6P9W9)
  L-methionine + ATP + H2O = S-adenosyl-L-methionine + phosphate + diphosphate [RHEA:21080]
